Degradation of flavonoids - Burkholderia oklahomensis EO147
KEGG pathway bok00946
Organism: Burkholderia oklahomensis EO147 (Prokaryotes > Bacteria > Betaproteobacteria > Burkholderia)
The steps and any description are KEGG's general ones. This genome's genes are matched to them by orthology.
Class: Metabolism > Biosynthesis of other secondary metabolites

Flavonoids are polyphenolic compounds with the C6-C3-C6 skeleton structure. Natural flavonoids, including their O-glycoside and C-glycoside forms, are synthesized as plant secondary metabolites and thus ubiquitously found in foods of plant origin. Because of the potential health benefits of dietary flavonoids, there has been much interest in characterizing the involvement of gut microbiome and identifying key metabolites and their interactions. For example, equol metabolized from soy products is known to have estrogenic activity.

Reactions
* Daidzin => Daidzein. Daidzin + H2O <=> Daidzein + beta-D-Glucose (R13051, EC 3.2.1.21). Catalysed by beta-glucosidase: DM82_5870.
* Genistin => Genistein. Genistin + H2O <=> Genistein + beta-D-Glucose (R13052, EC 3.2.1.21). Catalysed by beta-glucosidase: DM82_5870.
* Isoquercitrin => Quercetin. Isoquercitrin + H2O <=> Quercetin + beta-D-Glucose (R13065, EC 3.2.1.21). Catalysed by beta-glucosidase: DM82_5870.
* Naringenin 7-O-beta-D-glucoside => Naringenin. Naringenin 7-O-beta-D-glucoside + H2O <=> Naringenin + beta-D-Glucose (R13081, EC 3.2.1.21). Catalysed by beta-glucosidase: DM82_5870.
